One subsystem of Path2Models BMID000000142356, a genome-scale metabolic model of Streptomyces hygroscopicus subsp. jinggangensis (strain 5008): 19 reactions and 13 genes.
The model assigns no subsystems; reactions are grouped by the KEGG pathway of their KEGG reaction, so a group may be only a fragment of its pathway. Arrows are two-way because the pipeline did not curate directions.

reaction | equation | compartment | EC | gene rule | PMID
L-aspartate:oxygen oxidoreductase | H(+) + hydrogen peroxide + Iminoaspartate ⇌ dioxygen + L-aspartate(1-) | intracellular | 1.4.3.16 | SHJG_5556 | -
L-aspartate:NADP+ oxidoreductase (deaminating) | H(+) + H(+) + Iminoaspartate + NADPH ⇌ L-aspartate(1-) + NADP(+) | intracellular | 1.4.1.21 | SHJG_5556 | -
L-aspartate:NAD+ oxidoreductase (deaminating) | H(+) + H(+) + NADH(2-) + Iminoaspartate ⇌ L-aspartate(1-) + NAD(+) | intracellular | 1.4.1.21 | SHJG_5556 | -
Deamido-NAD+:L-glutamine amido-ligase (AMP-forming) | H2O + ATP + deamido-NAD(2-) + L-glutamine zwitterion ⇌ H(+) + diphosphate(3-) + AMP + NAD(+) + L-glutamate | intracellular | 6.3.1.5, 6.3.5.1 | SHJG_5421 | -
NAD+ phosphohydrolase | H2O + NAD(+) ⇌ 2 H(+) + AMP + beta-nicotinamide D-ribonucleotide | intracellular | 3.6.1.22, 3.6.1.9, 6.5.1.2 | SHJG_6293 | -
ATP:nicotinamide-nucleotide adenylyltransferase | H(+) + ATP + beta-nicotinamide D-ribonucleotide ⇌ diphosphate(3-) + NAD(+) | intracellular | 2.7.7.1, 2.7.7.18 | SHJG_4074 | -
ATP:NAD+ 2'-phosphotransferase | H(+) + NADP(+) + ADP ⇌ ATP + NAD(+) | intracellular | 2.7.1.23 | SHJG_2333 or SHJG_3231 | -
deamido-NAD+:ammonia ligase (AMP-forming) | H(+) + diphosphate(3-) + AMP + NAD(+) ⇌ NH4(+) + ATP + deamido-NAD(2-) | intracellular | 6.3.1.5, 6.3.5.1 | SHJG_5421 | -
Deamino-NAD+ nucleotidohydrolase | H2O + deamido-NAD(2-) ⇌ 2 H(+) + AMP + nicotinate beta-D-ribonucleotide | intracellular | 3.6.1.22, 3.6.1.9 | SHJG_6293 | -
Nicotinate-nucleotide:pyrophosphate phosphoribosyltransferase (carboxylating) | 2 H(+) + 5-phosphoribosyl diphosphate + quinolinate(2-) ⇌ diphosphate(3-) + CO(2) + nicotinate beta-D-ribonucleotide | intracellular | 2.4.2.19 | SHJG_5557 | -
Nicotinate D-ribonucleotide phosphohydrolase | nicotinate beta-D-ribonucleotide + H2O ⇌ beta-D-ribosylnicotinate + phosphate | intracellular | 3.1.3.5 | SHJG_4931 | -
Nicotinate D-ribonucleoside:orthophosphate ribosyltransferase | H(+) + nicotinate + alpha-D-ribose 1-phosphate(2-) ⇌ beta-D-ribosylnicotinate + phosphate | intracellular | 2.4.2.1 | SHJG_6031 | -
ATP:nicotinamide-nucleotide adenylyltransferase | H(+) + nicotinate beta-D-ribonucleotide + ATP ⇌ diphosphate(3-) + deamido-NAD(2-) | intracellular | 2.7.7.1, 2.7.7.18 | SHJG_4074 | -
Nicotinate D-ribonucleotide:diphosphate phosphoribosyltransferase | H(+) + nicotinate + 5-phosphoribosyl diphosphate ⇌ diphosphate(3-) + nicotinate beta-D-ribonucleotide | intracellular | 2.4.2.11 | SHJG_4394 or SHJG_8783 | -
Nicotinamide amidohydrolase | H2O + nicotinamide ⇌ NH4(+) + nicotinate | intracellular | 3.5.1.19 | SHJG_4395 | -
NADPH:NAD+ oxidoreductase | NADPH + NAD(+) ⇌ NADH(2-) + NADP(+) | intracellular | 1.6.1.1, 1.6.1.2 | SHJG_2333 or SHJG_3231 | -
Nicotinamide ribonucleotide phosphohydrolase | H2O + beta-nicotinamide D-ribonucleotide ⇌ beta-nicotinamide D-riboside + phosphate | intracellular | 3.1.3.5 | SHJG_4931 | -
N-Ribosylnicotinamide:orthophosphate ribosyltransferase | H(+) + nicotinamide + alpha-D-ribose 1-phosphate(2-) ⇌ beta-nicotinamide D-riboside + phosphate | intracellular | 2.4.2.1 | SHJG_6031 | -
glycerone phosphate:iminosuccinate alkyltransferase (cyclizing) | Iminoaspartate + glycerone phosphate ⇌ 2 H2O + quinolinate(2-) + phosphate | intracellular | 2.5.1.72 | SHJG_3642 | -

Genes: SHJG_6293, SHJG_5556, SHJG_3642, SHJG_5557, SHJG_4931, SHJG_6031, SHJG_4074, SHJG_5421, SHJG_4394, SHJG_8783, SHJG_4395, SHJG_2333, SHJG_3231

Subsystem: Nicotinate and nicotinamide metabolism